Prostaglandin biosynthesis in Gossypium mustelinum

Class: Lipid metabolism. Proteins placed by automatic annotation (unreviewed entries).

Member: prostaglandin-E synthase (EC 5.3.99.3). Genes: E1A91_D05G199400v1 (A0A5D2UYG9), E1A91_D02G145500v1 (A0A5D2VWF1), E1A91_A05G197500v1 (A0A5D2ZA49), E1A91_A03G107600v1 (A0A5D2ZXW5)
  prostaglandin H2 = prostaglandin E2 [RHEA:12893]
  prostaglandin H2 = (12S)-hydroxy-(5Z,8E,10E)-heptadecatrienoate + malonaldehyde [RHEA:48644]
